A KEGG organism pathway
Organism: Acetobacter ascendens (Prokaryotes > Bacteria > Alphaproteobacteria > Acetobacter)
Genes are placed on KEGG's reference pathway by orthology. The organism may not use every step.

Reactions
- Squalene <=> Diploptene (R07322, EC 5.4.99.17). Catalysed by squalene-hopene/tetraprenyl-beta-curcumene cyclase: A4S02_04580, A4S02_11565.
- Squalene => Diplopterol. Squalene + H2O <=> Diplopterol (R07323, EC 4.2.1.129). Catalysed by squalene-hopene/tetraprenyl-beta-curcumene cyclase: A4S02_04580, A4S02_11565.

This pathway is Sesquiterpenoid and triterpenoid biosynthesis - Acetobacter ascendens.
KEGG pathway aasc00909
Class: Metabolism > Metabolism of terpenoids and polyketides
